Methionine biosynthesis in Acetobacter pasteurianus IFO 3283-01

Genome GCF_000010825.1 (Alphaproteobacteria); 7 of 10 orthologous groups present.

- ThrA, Homoserine dehydrogenase (COG0460; EC 1.1.1.3): APA01_RS10840 (WP_014457303.1, 437 aa)
  (1) L-homoserine + NAD(+) = L-aspartate 4-semialdehyde + NADH + H(+). (2) L-homoserine + NADP(+) = L-aspartate 4-semialdehyde + NADPH + H(+)
- MetC, Cystathionine gamma-synthase (COG0626; EC 2.5.1.48): APA01_RS06030 (WP_012812891.1, 402 aa), APA01_RS09315 (WP_003624541.1, 402 aa)
  O-succinyl-L-homoserine + L-cysteine = L,L-cystathionine + succinate + H(+)
- MET2, Homoserine O-acetyltransferase (COG2021; EC 2.3.1.31): APA01_RS03225 (WP_003622514.1, 391 aa)
  L-homoserine + acetyl-CoA = O-acetyl-L-homoserine + CoA
- MetE, Methionine synthase II (cobalamin-independent) (COG0620; EC 2.1.1.14): APA01_RS14800 (WP_012813270.1, 342 aa)
  5-methyltetrahydropteroyltri-L-glutamate + L-homocysteine = tetrahydropteroyltri-L-glutamate + L-methionine
- MetH1, Methionine synthase I (cobalamin-dependent), methyltransferase domain (COG0646; EC 2.1.1.13): APA01_RS12460 (WP_041632569.1, 1168 aa)
  (6S)-5-methyl-5,6,7,8-tetrahydrofolate + L-homocysteine = (6S)-5,6,7,8-tetrahydrofolate + L-methionine
- MetH2, Methionine synthase I, cobalamin-binding domain (COG1410; EC 2.1.1.13): APA01_RS12460 (WP_041632569.1, 1168 aa)
  (6S)-5-methyl-5,6,7,8-tetrahydrofolate + L-homocysteine = (6S)-5,6,7,8-tetrahydrofolate + L-methionine
- MetK, S-adenosylmethionine synthetase (COG0192; EC 2.5.1.6): APA01_RS01475 (WP_035362213.1, 395 aa)
  L-methionine + ATP + H2O = S-adenosyl-L-methionine + phosphate + diphosphate
Not found in this genome: MetA (COG1897), MET17 (COG2873), MetK2 (COG1812)
